# Cell cycle organisation > mitosis and meiosis > chromosome segregation > kinetochore proteins > NDC80 outer kinetochore complex > component NDC80

Organism: Zoysia japonica ssp. nagirizaki
Source: MapMan bin assignment (PLAZA 5.0)

Genes assigned to this bin (3):
- Zjn_sc00005.1.g01920.1.am.mk
- Zjn_sc00148.1.g00440.1.sm.mk
- Zjn_sc00598.1.g00010.1.sm.mk

Identifier: 13.3.2.3.2.1
Parent bin: Cell cycle organisation > mitosis and meiosis > chromosome segregation > kinetochore proteins > NDC80 outer kinetochore complex
